Gut microbiome atlas model msp_0024: Pantothenate and CoA biosynthesis
Organism: Hungatella effluvii (metagenomic species pangenome msp_0024)
13 reactions.
The model file names no subsystems; reactions are grouped by the subsystem or pathway that their identifiers have in BiGG, VMH, KEGG or MetaCyc, so a group may be only a fragment of its pathway.

reaction | equation | compartment | EC | gene rule | PMID
2-Acetolactate pyruvate-lyase (carboxylating) | 2 Pyruvate + H+ -> CO2 + ALCTT | cytosol | 2.2.1.6, 4.1.3.18 | - | -
2,3-Dihydroxy-3-methylbutanoate:NADP+ oxidoreductase (isomerizing) | NADPH + H+ + ALCTT -> NADP + 2,3-Dihydroxy-isovalerate | cytosol | 1.1.1.86 | - | -
2,3-Dihydroxy-3-methylbutanoate hydro-lyase | 2,3-Dihydroxy-isovalerate -> H2O + 3-Methyl-2-oxobutanoate | cytosol | 4.2.1.9 | - | -
(R)-Pantoate:NADP+ 2-oxidoreductase | NADPH + H+ + 2-Dehydropantoate -> NADP + Pantoate | cytosol | 1.1.1.169 | - | -
ATP:pantothenate 4'-phosphotransferase | ATP + Pantetheine -> ADP + Phosphopantetheine | cytosol | 2.7.1.33, 2.7.1.34 | - | -
ATP:pantetheine-4'-phosphate adenylyltransferase | ATP + Phosphopantetheine <-> PPi + Dephospho-CoA | cytosol | 2.7.7.3 | - | -
ATP:dephospho-CoA 3'-phosphotransferase | ATP + Dephospho-CoA -> ADP + CoA | cytosol | 2.7.1.24 | - | -
Dephospho-CoA nucleotidohydrolase | H2O + Dephospho-CoA -> AMP + Phosphopantetheine | cytosol | 3.6.1.9 | - | -
ATP:pantothenate 4'-phosphotransferase | ATP + N-Pantothenoylcysteine <-> ADP + (R)-4'-Phosphopantothenoyl-L-cysteine | cytosol | 2.7.1.33 | - | -
N-[(R)-4'-Phosphopantothenoyl]-L-cysteine carboxy-lyase | H+ + (R)-4'-Phosphopantothenoyl-L-cysteine -> CO2 + Phosphopantetheine | cytosol | 4.1.1.36 | - | -
CoA:apo-[acyl-carrier-protein] pantetheinephosphotransferase | CoA + apo-ACP -> Adenosine 3-5-bisphosphate + ACP | cytosol | 2.7.8.7 | - | -
ATP:pantothenate 4'-phosphotransferase | ATP + PAN -> ADP + 4-phosphopantothenate | cytosol | 2.7.1.33 | - | -
phosphopantothenate-cysteine ligase | CTP + L-Cysteine + 4-phosphopantothenate -> PPi + CMP + (R)-4'-Phosphopantothenoyl-L-cysteine | cytosol | 6.3.2.5 | - | -